Organism: Lentzea alba. Proteins placed by automatic annotation (unreviewed entries).

Sub-pathway: pyridoxal 5'-phosphate from pyridoxine 5'-phosphate
Step 1 of 1: pyridoxal 5'-phosphate synthase (EC 1.4.3.5). Genes: pdxH (G7043_10105, A0A7C9VPW6)
  pyridoxine 5'-phosphate + O2 = pyridoxal 5'-phosphate + H2O2 [RHEA:15149]
  pyridoxamine 5'-phosphate + O2 + H2O = pyridoxal 5'-phosphate + H2O2 + NH4(+) [RHEA:15817]

Pathway: pyridoxal 5'-phosphate salvage (cofactor metabolism) in Lentzea alba.
